Menaquinone biosynthesis in Heliomicrobium modesticaldum Ice1 ATCC 51547

Genome GCF_000019165.1 (Clostridia); 3 of 12 orthologous groups present.

- MenH, 2-succinyl-6-hydroxy-2,4-cyclohexadiene-1-carboxylate synthase (COG0596; EC 4.2.99.20): HM1_RS05095 (WP_012282231.1, 300 aa), HM1_RS06000 (WP_187147817.1, 300 aa), HM1_RS08490 (WP_012282948.1, 288 aa)
- MenE/FadK, O-succinylbenzoic acid-CoA ligase (COG0318; EC 6.2.1.26): HM1_RS00335 (WP_012281249.1, 567 aa), HM1_RS00410 (WP_012281267.1, 558 aa), HM1_RS02690 (WP_148207062.1, 514 aa), HM1_RS03295 (WP_012281863.1, 485 aa), HM1_RS12660 (WP_049754183.1, 734 aa)
- MqnA, Chorismate dehydratase (COG1427; EC 4.2.1.151): HM1_RS08770 (WP_041315244.1, 284 aa)
Not found in this genome: MenF (COG1169), MenD (COG1165), MenC (COG1441), MenB (COG0447), FadM (COG0824), MenA (COG1575), Add (COG1816), MtnN (COG0775), MqnD (COG2107)
